MapMan bin: Chromatin organisation > nucleosome remodeling > ISWI chromatin remodeling complexes > ISWI-CDM complex > component DDP
Species: Setaria italica
Database: MapMan bin assignment (PLAZA 5.0)
Identifier: 12.4.2.2.1
Parent bin: Chromatin organisation > nucleosome remodeling > ISWI chromatin remodeling complexes > ISWI-CDM complex

Genes assigned to this bin (3):
- Seita.2G420800
- Seita.7G319900
- Seita.8G031100
